MapMan bin: Carbohydrate metabolism > sucrose metabolism > triose-phosphate translocation > triose phosphate:phosphate translocator
Species: Secale cereale
Database: MapMan bin assignment (PLAZA 5.0)
Identifier: 3.1.1.1
Parent bin: Carbohydrate metabolism > sucrose metabolism > triose-phosphate translocation

Genes assigned to this bin (3):
- GWHGASIY000952
- GWHGASIY014568
- GWHGASIY028591
